# Coenzyme metabolism > coenzyme A biosynthesis > dephospho-coenzyme A kinase

Organism: Chara braunii
Source: MapMan bin assignment (PLAZA 5.0)

Genes assigned to this bin (1):
- CBR_g9110

Identifier: 7.4.6
Parent bin: Coenzyme metabolism > coenzyme A biosynthesis
